Cytoskeleton in muscle cells - Nothoprocta perdicaria (Chilean tinamou)
KEGG pathway npd04820
Organism: Nothoprocta perdicaria (Chilean tinamou) (Eukaryotes > Animals > Birds > Palaeognathae)
Genes are placed on KEGG's reference pathway by orthology. The organism may not use every step.
Class: Cellular Processes > Cell motility

Genes
CAPZA2 (112942316): F-actin-capping protein subunit alpha-2 [K10364]
SPTBN5 (112942470): spectrin beta chain, non-erythrocytic 5 [K06115]
CAPN3 (112942521): calpain-3 isoform X1 [K08573; EC 3.4.22.54]
SGCB (112942567): beta-sarcoglycan [K12566]
PDLIM3 (112942624): PDZ and LIM domain protein 3 isoform X1 [K23353]
SGCZ (112942668): zeta-sarcoglycan [K27062]
COL3A1 (112942724): collagen alpha-1(III) chain [K19720]
ITGAV (112942733): integrin alpha-V [K06487]
COL5A2 (112942747): collagen alpha-2(V) chain [K19721]
LBR (112942773): lamin-B receptor [K19532; EC 1.3.1.70]
SPTBN1 (112942813): spectrin beta chain, non-erythrocytic 1 [K06115]
MYOM2 (112942863): myomesin-2 [K24495]
DAAM2 (112942975): disheveled-associated activator of morphogenesis 2 isoform X1 [K04512]
DIAPH3 (112943176): protein diaphanous homolog 3 [K05745]
FHL2 (112943342): four and a half LIM domains protein 2 [K14380]
SYNPO2 (112943441): synaptopodin-2 [K24066]
MYOZ2 (112943443): myozenin-2 [K26050]
ANK2 (112943447): ankyrin-2 isoform X1 [K09255]
112943475: actin, aortic smooth muscle-like isoform X1 [K12314]
AMPD3 (112943502): AMP deaminase 3 [K01490; EC 3.5.4.6]
MYBPC3 (112943821): myosin-binding protein C, cardiac-type [K12568]
TPM4 (112943895): tropomyosin alpha-4 chain [K10375]
LMNB2 (112943918): lamin-B2 [K07611]
FBN3 (112943952): fibrillin-3 isoform X1 [K23342]
112944104: myomesin-1-like isoform X1 [K24495]
LAMA1 (112944127): laminin subunit alpha-1 [K05637]
DCN (112944142): decorin [K04660]
CAPZA3 (112944169): LOW QUALITY PROTEIN: F-actin-capping protein subunit alpha-3 [K10364]
TRIM55 (112944218): tripartite motif-containing protein 55 [K10654]
COL4A6 (112944488): collagen alpha-6(IV) chain [K06237]
VCAN (112944495): versican core protein isoform X1 [K06793]
DIAPH2 (112944518): protein diaphanous homolog 2 isoform X1 [K05741]
COL4A5 (112944559): collagen alpha-5(IV) chain isoform X1 [K06237]
AMPD2 (112944604): AMP deaminase 2 [K01490; EC 3.5.4.6]
CAPZA1 (112944615): F-actin-capping protein subunit alpha-1 [K10364]
XIRP2 (112944780): xin actin-binding repeat-containing protein 2 [K27381]
COL4A1 (112945128): collagen alpha-1(IV) chain [K06237]
COL4A2 (112945133): collagen alpha-2(IV) chain isoform X1 [K06237]
TNNI2 (112945242): troponin I, fast skeletal muscle [K12043]
TNNT3 (112945249): troponin T, fast skeletal muscle [K12046]
ACTG1 (112945270): actin, cytoplasmic 2 [K05692]
MYL9 (112945688): myosin regulatory light polypeptide 9 [K12755]
NID1 (112945701): nidogen-1 [K06826]
ACTN2 (112945702): alpha-actinin-2 isoform X1 [K21073]
ITGA2 (112945847): integrin alpha-2 [K06481]
ITGA1 (112945854): integrin alpha-1 [K06480]
COL24A1 (112946223): collagen alpha-1(XXIV) chain [K19721]
FMNL2 (112946366): formin-like protein 2 isoform X1 [K23957]
THBS4 (112946509): thrombospondin-4 [K04659]
MYBPC1 (112946621): myosin-binding protein C, slow-type [K12557]
CSRP2 (112946639): cysteine and glycine-rich protein 2 [K09377]
COMP (112946853): cartilage oligomeric matrix protein [K04659]
FHL1 (112946984): four and a half LIM domains protein 1 isoform X1 [K14365]
ATP1B4 (112947007): protein ATP1B4 [K01540]
LAMA2 (112947226): laminin subunit alpha-2 [K05637]
ITGA8 (112947307): integrin alpha-8 [K06584]
112947345: nebulette [K25865]
VIM (112947391): vimentin [K07606]
SNTB1 (112947415): beta-1-syntrophin [K24064]
SNTB2 (112947511): beta-2-syntrophin [K24064]
MYL3 (112947561): myosin light chain 3 [K12749]
SUN2 (112947734): SUN domain-containing protein 2 [K19347]
112947868: collagen alpha-3(IV) chain-like [K06237]
ATP1B3 (112947896): sodium/potassium-transporting ATPase subunit beta-3 [K01540]
COL4A4 (112947929): collagen alpha-4(IV) chain isoform X1 [K06237]
CSRP3 (112948015): cysteine and glycine-rich protein 3 [K09377]
PKP2 (112948145): plakophilin-2 [K12642]
ITGA11 (112948293): integrin alpha-11 [K06587]
TMOD1 (112948918): tropomodulin-1 isoform X1 [K10370]
COL1A1 (112948995): collagen alpha-1(I) chain [K06236]
ITGA3 (112949032): integrin alpha-3 [K06482]
SGCA (112949034): alpha-sarcoglycan [K12565]
DAG1 (112949142): dystroglycan [K06265]
MYH15 (112949339): myosin-15 [K24220]
MYL2 (112949409): LOW QUALITY PROTEIN: myosin regulatory light chain 2, ventricular/cardiac muscle isoform [K10351]
MYH7B (112949503): myosin-7B [K24220]
TNNC2 (112949704): troponin C, skeletal muscle [K12042]
SNTA1 (112949758): alpha-1-syntrophin [K24063]
SDC4 (112949773): syndecan-4 isoform X1 [K16338]
COL9A3 (112949807): collagen alpha-3(IX) chain [K08131]
PDLIM2 (112949813): PDZ and LIM domain protein 2 [K23353]
DES (112949841): desmin [K07610]
MYPN (112950211): myopalladin [K22028]
112950272: actin, gamma-enteric smooth muscle [K12315]
FMNL3 (112950310): formin-like protein 3 [K23957]
ITGA5 (112950315): integrin alpha-5 [K06484]
ANK3 (112950446): ankyrin-3 isoform X1 [K09259]
LDB3 (112950534): LIM domain-binding protein 3 isoform X1 [K19867]
TPM3 (112950612): tropomyosin alpha-3 chain isoform X1 [K09290]
SSPN (112950662): LOW QUALITY PROTEIN: sarcospan [K22194]
FMN2 (112950684): formin-2 [K02184]
FHL3 (112950719): four and a half LIM domains protein 3 [K24414]
SDC3 (112950757): syndecan-3 [K16337]
MYOM3 (112950764): myomesin-3 [K24495]
ITGA6 (112950792): integrin alpha-6 isoform X1 [K06485]
112950858: collagen type IX alpha [K08131]
TRIM63 (112950899): E3 ubiquitin-protein ligase TRIM63 [K10655; EC 2.3.2.27]
112950999: actin, cytoplasmic type 5 [K05692]
ITGA2B (112951072): integrin alpha-IIb [K06476]
FMNL1 (112951076): formin-like protein 1 [K23957]
COL1A2 (112951096): collagen alpha-2(I) chain [K06236]
SGCE (112951099): epsilon-sarcoglycan isoform X1 [K27061]
COL11A1 (112951214): collagen alpha-1(XI) chain isoform X1 [K19721]
VCL (112951477): vinculin isoform X1 [K05700]
AMPD1 (112951486): AMP deaminase 1 isoform X1 [K01490; EC 3.5.4.6]
SYNE1 (112951653): nesprin-1 [K19326]
ATP1B1 (112951687): sodium/potassium-transporting ATPase subunit beta-1 [K01540]
ZYX (112951709): zyxin isoform X1 [K06273]
112951731: diaphanous 1 [K05740]
PDLIM1 (112951817): PDZ and LIM domain protein 1 [K23353]
JUP (112951844): junction plakoglobin [K10056]
MYOZ1 (112951887): myozenin-1 [K26050]
DSP (112952012): desmoplakin isoform X1 [K10381]
THBS2 (112952049): thrombospondin-2 [K04659]
ITGB8 (112952077): integrin beta-8 [K06591]
SDC1 (112952120): syndecan-1 [K06257]
TLN1 (112952182): talin-1 [K06271]
TPM2 (112952184): tropomyosin beta chain isoform X1 [K09290]
PDLIM4 (112952455): PDZ and LIM domain protein 4 [K23353]
COL6A6 (112952646): collagen alpha-6(VI) chain [K06238]
112952765: lamin B [K07611]
FBN1 (112952771): fibrillin-1 [K06825]
112952786: tropomodulin [K10370]
TMOD3 (112952798): tropomodulin-3 isoform X1 [K10370]
THBS3 (112952960): thrombospondin-3 [K04659]
TNNC1 (112953043): troponin C, slow skeletal and cardiac muscles [K05865]
FBLN2 (112953088): fibulin-2 [K17307]
OBSCN (112953166): obscurin [K17531; EC 2.7.11.1]
FBN2 (112953494): fibrillin-2 isoform X1 [K23342]
LMNB1 (112953524): lamin-B1 [K07611]
TMOD4 (112953558): tropomodulin-4 [K10370]
ITGA10 (112953568): LOW QUALITY PROTEIN: integrin alpha-10 [K06586]
LMNA (112953582): LOW QUALITY PROTEIN: lamin [K12641]
SYNE3 (112953606): nesprin-3 [K21761]
ITGB4 (112953665): integrin beta-4 [K06525]
112953876: myosin heavy chain 1/2/3/4/8/13/7B/15 [K24220]
112953879: myosin heavy chain 1/2/3/4/8/13/7B/15 [K24220]
ITGA7 (112954227): integrin alpha-7 [K06583]
MYOT (112954387): myotilin [K19875]
PDLIM7 (112954395): PDZ and LIM domain protein 7 isoform X1 [K19867]
MYOZ3 (112954399): myozenin-3 [K26050]
COL6A3 (112954467): collagen alpha-3(VI) chain [K06238]
SGCD (112954478): delta-sarcoglycan [K12563]
FN1 (112954779): fibronectin [K05717]
112954981: collagen type V/XI/XXIV/XXVII, alpha [K19721]
112955223: sodium/potassium-transporting ATPase subunit alpha-2-like [K01539; EC 7.2.2.13]
112955311: myosin heavy chain 1/2/3/4/8/13/7B/15 [K24220]
112955313: myosin heavy chain 1/2/3/4/8/13/7B/15 [K24220]
112955315: myosin heavy chain 1/2/3/4/8/13/7B/15 [K24220]
112955349: inverted formin-2 [K23958]
COL6A2 (112955423): collagen alpha-2(VI) chain isoform X1 [K06238]
ITGB1 (112955443): integrin beta-1 isoform X1 [K05719]
MYL1 (112955451): myosin light chain 1/3, skeletal muscle isoform isoform X1 [K05738]
SPTBN4 (112955490): spectrin beta chain, non-erythrocytic 4 [K06115]
112955772: tripartite motif-containing protein 54 [K10653]
COL5A1 (112955809): collagen alpha-1(V) chain isoform X1 [K19721]
COL27A1 (112955873): collagen alpha-1(XXVII) chain [K19721]
COL6A1 (112955897): collagen alpha-1(VI) chain [K06238]
SPTAN1 (112955950): spectrin alpha chain, non-erythrocytic 1 isoform X1 [K06114]
112956103: myosin heavy chain 6/7 [K17751]
DSC1 (112956163): desmocollin-1 [K07601]
DSG2 (112956182): desmoglein-2 [K07597]
112956261: LOW QUALITY PROTEIN: creatine kinase M-type-like [K27382; EC 2.7.3.2]
SGCG (112956354): gamma-sarcoglycan [K12564]
SDC2 (112956527): syndecan-2 [K16336]
ELN (112956671): elastin [K14211]
PLEC (112956767): plectin [K10388]
ATP1A1 (112956869): sodium/potassium-transporting ATPase subunit alpha-1 [K01539; EC 7.2.2.13]
FBLN1 (112956902): fibulin-1 [K17307]
MYBPC2 (112956923): myosin-binding protein C, fast-type [K12558]
NRAP (112957021): nebulin-related-anchoring protein [K24421]
ANKRD2 (112957096): ankyrin repeat domain-containing protein 2 [K21434]
ENO1 (112957383): alpha-enolase [K01689; EC 4.2.1.11]
AGRN (112957438): agrin [K06254]
COL9A1 (112957596): collagen alpha-1(IX) chain [K08131]
ANKRD1 (112957643): ankyrin repeat domain-containing protein 1 [K21433]
112957656: myosin heavy chain 1/2/3/4/8/13/7B/15 [K24220]
112957677: myosin heavy chain 1/2/3/4/8/13/7B/15 [K24220]
CUNH10orf71 (112957687): cardiac-enriched FHL2-interacting protein [K28413]
MYH10 (112957701): myosin-10 [K10352]
NID2 (112957758): nidogen-2 [K06826]
DTNA (112957852): dystrobrevin alpha isoform X1 [K26998]
LMOD2 (112957924): leiomodin-2 [K22030]
THBS1 (112957975): thrombospondin-1 [K16857]
ACTC1 (112958082): actin, alpha cardiac muscle 1 [K12314]
XIRP1 (112958118): xin actin-binding repeat-containing protein 1 [K27381]
TTN (112958242): titin [K12567; EC 2.7.11.1]
ITGA4 (112958253): integrin alpha-4 [K06483]
112958297: spectrin beta, non-erythrocytic 2 [K23932]
NEB (112958321): nebulin [K18267]
MYH9 (112958415): myosin-9 [K10352]
ITGA9 (112958476): integrin alpha-9 [K06585]
LMOD3 (112958680): leiomodin-3 [K22030]
TMEM43 (112958761): transmembrane protein 43 isoform X1 [K27488]
TLN2 (112958910): talin-2 [K06271]
TPM1 (112958981): tropomyosin alpha-1 chain isoform X1 [K10373]
LMOD1 (112959110): LOW QUALITY PROTEIN: leiomodin-1 [K22030]
MYBPH (112959112): myosin-binding protein H [K24494]
CSRP1 (112959210): cysteine and glycine-rich protein 1 [K09377]
TNNT2 (112959216): troponin T, cardiac muscle [K12045]
TNNI1 (112959227): troponin I, slow skeletal muscle [K10371]
ACTA1 (112959377): actin, alpha skeletal muscle [K10354]
CAPZB (112959585): F-actin-capping protein subunit beta isoform X1 [K10365]
SYNE2 (112959672): nesprin-2 isoform X1 [K19346]
DAAM1 (112959699): disheveled-associated activator of morphogenesis 1 isoform X1 [K04512]
ITGB6 (112959836): integrin beta-6 [K06589]
SUN1 (112959838): SUN domain-containing protein 1 isoform X1 [K19347]
MYH11 (112959853): myosin-11 isoform X1 [K10352]
ACTB (112959944): actin, cytoplasmic 1 [K05692]
ENO2 (112960082): gamma-enolase [K01689; EC 4.2.1.11]
ITGB5 (112960176): integrin beta-5 isoform X1 [K06588]
TCAP (112960206): telethonin [K19879]
MYL4 (112960264): myosin light chain 4 [K12750]
ITGB3 (112960286): integrin beta-3 [K06493]

Related pathways
ECM-receptor interaction; Motor proteins
